One subsystem of EMBL GEMs Corynebacterium urinapleomorphum Marseille P2799, a genome-scale metabolic model of Corynebacterium urinapleomorphum Marseille P2799: 5 reactions and 6 genes.
The model file names no subsystems; reactions are grouped by the subsystem or pathway that their identifiers have in BiGG, VMH, KEGG or MetaCyc, so a group may be only a fragment of its pathway.

1. Isocitrate lyase, EC 4.1.3.1
   Isocitrate → Glyoxylate + Succinate  (cytosol)
   Genes: WP_087116834.1

2. Malate synthase, EC 2.3.3.9
   Acetyl-CoA + Glyoxylate + H2O → CoA + H+ + L-Malate  (cytosol)
   Genes: WP_087116833.1

3. Inorganic diphosphatase, EC 3.6.1.1
   H2O + Diphosphate → H+ + 2 Phosphate  (cytosol)
   Genes: WP_087117479.1 or WP_087117729.1 or WP_087117734.1

4. Inorganic triphosphatase, EC 3.6.1.25
   H2O + Inorganic triphosphate → H+ + Phosphate + Diphosphate  (cytosol)
   Genes: WP_087117734.1

5. Phosphoenolpyruvate carboxykinase, EC 4.1.1.49
   ATP + Oxaloacetate → ADP + CO2 + Phosphoenolpyruvate  (cytosol)
   Genes: WP_087117364.1

Genes: WP_087116834.1, WP_087116833.1, WP_087117479.1, WP_087117729.1, WP_087117734.1, WP_087117364.1

Subsystem: Anaplerotic Reactions